Organism: Xylophilus ampelinus. Proteins placed by automatic annotation (unreviewed entries).

Member: enoyl-[acyl-carrier-protein] reductase (NADH) (EC 1.3.1.9). Genes: DFQ15_12826 (A0A318SQ47)
  a 2,3-saturated acyl-[ACP] + NAD(+) = a (2E)-enoyl-[ACP] + NADH + H(+) [RHEA:10240]
Member: beta-ketoacyl-[acyl-carrier-protein] synthase III (EC 2.3.1.180). Genes: fabH (DFQ15_103184, A0A318SJM8)
  malonyl-[ACP] + acetyl-CoA + H(+) = 3-oxobutanoyl-[ACP] + CO2 + CoA [RHEA:12080]
Member: 3-oxoacyl-[acyl-carrier-protein] reductase (EC 1.1.1.100). Genes: DFQ15_103186 (A0A318SK42)
  a (3R)-hydroxyacyl-[ACP] + NADP(+) = a 3-oxoacyl-[ACP] + NADPH + H(+) [RHEA:17397]
Member: beta-ketoacyl-[acyl-carrier-protein] synthase I (EC 2.3.1.41); beta-ketoacyl-[acyl-carrier-protein] synthase II (EC 2.3.1.179). Genes: DFQ15_103188 (A0A318SL65)
  a fatty acyl-[ACP] + malonyl-[ACP] + H(+) = a 3-oxoacyl-[ACP] + holo-[ACP] + CO2 [RHEA:22836]
  (9Z)-hexadecenoyl-[ACP] + malonyl-[ACP] + H(+) = 3-oxo-(11Z)-octadecenoyl-[ACP] + holo-[ACP] + CO2 [RHEA:55040]
Other members. Genes: DFQ15_10437 (A0A318SND2), acpP (DFQ15_103187, A0A318SWM2)

Pathway: fatty acid biosynthesis (lipid metabolism) in Xylophilus ampelinus.
